L-phenylalanine biosynthesis in Escherichia coli CFT073

Class: Amino-acid biosynthesis. Proteins placed by automatic annotation (unreviewed entries).

Sub-pathway: phenylpyruvate from prephenate
Step 1 of 1: prephenate dehydratase (EC 4.2.1.51); chorismate mutase (EC 5.4.99.5). Genes: pheA (c3120, A0A0H2VB53)
  prephenate + H(+) = 3-phenylpyruvate + CO2 + H2O [RHEA:21648]
  chorismate = prephenate [RHEA:13897]
